FAD biosynthesis in Martinezella leucaenae

Class: Cofactor biosynthesis. Proteins placed by automatic annotation (unreviewed entries).

Sub-pathway: FAD from FMN
Step 1 of 1: FAD synthase (EC 2.7.7.2); riboflavin kinase (EC 2.7.1.26). Genes: GGE60_002697 (A0A7W6ZTQ6)
  FMN + ATP + H(+) = FAD + diphosphate [RHEA:17237]
  riboflavin + ATP = FMN + ADP + H(+) [RHEA:14357]
